CTP biosynthesis via de novo pathway in Okibacterium fritillariae

Class: Pyrimidine metabolism. Proteins placed by automatic annotation (unreviewed entries).

Sub-pathway: UDP from UMP (UMPK route)
Step 1 of 1: UMP kinase (EC 2.7.4.22). Genes: pyrH (SAMN06309945_1296, A0A1T5J7Q6)
  UMP + ATP = UDP + ADP [RHEA:24400]

Sub-pathway: CTP from UDP
Step 2 of 2: CTP synthase (glutamine hydrolyzing) (EC 6.3.4.2). Genes: pyrG (SAMN06309945_1884, A0A1T5JUQ2)
  UTP + L-glutamine + ATP + H2O = CTP + L-glutamate + ADP + phosphate + 2 H(+) [RHEA:26426]
  L-glutamine + H2O = L-glutamate + NH4(+) [RHEA:15889]
  UTP + NH4(+) + ATP = CTP + ADP + phosphate + 2 H(+) [RHEA:16597]
